Organism: Solanum tuberosum
Source: MapMan bin assignment (Mercator4 v7, UniTato)

Genes assigned to this bin (2):
- Soltu.DM.04G021290
- Soltu.DM.06G003070

MapMan bin: 4 > 2 > 1 > 1
Identifier: 4.2.1.1
Parent bin: Amino acid metabolism > aspartate group amino acid biosynthesis > asparagine biosynthesis
